A KEGG organism pathway
Organism: Chlamydotis macqueenii (Macqueen's bustard) (Eukaryotes > Animals > Birds > other Neoaves)
Projected from a reference pathway through KEGG orthologs, so not all of it need apply to this organism.

Reaction sequence 1:
1. Choline => Betaine aldehyde. Choline + Acceptor <=> Betaine aldehyde + Reduced acceptor (R01025, EC 1.1.99.1). Catalysed by choline dehydrogenase: CHDH (104482545).
2. Betaine aldehyde => Betaine. Betaine aldehyde + NAD+ + H2O <=> Betaine + NADH + 2 H+ (R02565, EC 1.2.1.8). Catalysed by aldehyde dehydrogenase family 7 member A1: ALDH7A1 (104487217). Alternatively: Betaine aldehyde + NADP+ + H2O <=> Betaine + NADPH + 2 H+ (R02566, EC 1.2.1.8). Catalysed by aldehyde dehydrogenase family 7 member A1: ALDH7A1.

Reaction sequence 2:
1. Betaine => N,N-Dimethylglycine. Betaine + L-Homocysteine <=> N,N-Dimethylglycine + L-Methionine (R02821, EC 2.1.1.5). Catalysed by betaine-homocysteine S-methyltransferase: 104481766.
2. N,N-Dimethylglycine => Sarcosine. N,N-Dimethylglycine + Tetrahydrofolate + Electron-transferring flavoprotein <=> Sarcosine + 5,10-Methylenetetrahydrofolate + Reduced electron-transferring flavoprotein (R01565, EC 1.5.8.4). Catalysed by dimethylglycine dehydrogenase: DMGDH (104482089).
3. Sarcosine => Glycine. Sarcosine + Tetrahydrofolate + Electron-transferring flavoprotein <=> Glycine + 5,10-Methylenetetrahydrofolate + Reduced electron-transferring flavoprotein (R00611, EC 1.5.8.3). Catalysed by sarcosine dehydrogenase: SARDH (104484056).

Reaction sequence 3:
1. L-Serine + L-Homocysteine => L-Cystathionine. L-Serine + L-Homocysteine <=> L-Cystathionine + H2O (R01290, EC 4.2.1.22). Catalysed by cystathionine beta-synthase: 104483202.
2. L-Cystathionine <=> L-Cysteine. L-Cystathionine + H2O <=> L-Cysteine + Ammonia + 2-Oxobutanoate (R01001, EC 4.4.1.1). Catalysed by cystathionine gamma-lyase: CTH (104477522).

Reaction sequence 4 (genes listed for only part of it):
1. 3-Phospho-D-glycerate <=> 3-Phosphonooxypyruvate. Reaction R01513. No gene is listed for this step.
2. 3-Phosphonooxypyruvate <=> O-Phospho-L-serine. O-Phospho-L-serine + 2-Oxoglutarate <=> 3-Phosphonooxypyruvate + L-Glutamate (R04173, EC 2.6.1.52). Catalysed by phosphoserine aminotransferase: PSAT1 (104476412).
3. O-Phospho-L-serine => L-Serine. O-Phospho-L-serine + H2O <=> L-Serine + Orthophosphate (R00582, EC 3.1.3.3). Catalysed by phosphoserine phosphatase: PSPH (104475293).

Reaction sequence 5 (genes listed for only part of it):
1. Glycine + Lipoylprotein <=> [Protein]-S8-aminomethyldihydrolipoyllysine + CO2 (R03425, EC 1.4.4.2). Catalysed by glycine cleavage system P protein (glycine dehydrogenase): GLDC (104479625).
2. [Protein]-S8-aminomethyldihydrolipoyllysine + Tetrahydrofolate => Dihydrolipoylprotein + 5,10-Methylenetetrahydrofolate + Ammonia. Reaction R04125. No gene is listed for this step.
3. Dihydrolipoylprotein => Lipoylprotein. Dihydrolipoylprotein + NAD+ <=> Lipoylprotein + NADH + H+ (R03815, EC 1.8.1.4). Catalysed by dihydrolipoyl dehydrogenase: DLD (104486881).
4. From the substrate of step 2: Glycine + Tetrahydrofolate => Ammonia + 5,10-Methylenetetrahydrofolate. Glycine + Tetrahydrofolate + NAD+ <=> 5,10-Methylenetetrahydrofolate + Ammonia + CO2 + NADH + H+ (R01221, EC 1.4.1.27). Catalysed by glycine cleavage system P protein (glycine dehydrogenase): GLDC; dihydrolipoyl dehydrogenase: DLD; glycine cleavage system H protein: GCSH (104478355).

Further reactions:
- Glycine <=> L-Serine. 5,10-Methylenetetrahydrofolate + Glycine + H2O <=> Tetrahydrofolate + L-Serine (R00945, EC 2.1.2.1). Catalysed by glycine hydroxymethyltransferase: SHMT1 (104479037).
- Glycine <=> L-2-Amino-3-oxobutanoic acid. Acetyl-CoA + Glycine <=> CoA + L-2-Amino-3-oxobutanoic acid (R00371, EC 2.3.1.29). Catalysed by glycine C-acetyltransferase: GCAT (104478501).
- Aminoacetone => Methylglyoxal. Aminoacetone + H2O + Oxygen <=> Methylglyoxal + Ammonia + Hydrogen peroxide (R02529, EC 1.4.3.21, 1.4.3.4). Catalysed by monoamine oxidase: MAOB (104473704), 104483270; primary-amine oxidase: 104484081, AOC3 (104480522).
- Glycine <=> Glyoxylate. Glycine + 2-Oxoglutarate <=> Glyoxylate + L-Glutamate (R00372, EC 2.6.1.44). Catalysed by alanine-glyoxylate transaminase / (R)-3-amino-2-methylpropionate-pyruvate transaminase: AGXT2 (104473332); alanine-glyoxylate transaminase / serine-glyoxylate transaminase / serine-pyruvate transaminase: AGXT (104479900).
- Glycine => Guanidinoacetate. L-Arginine + Glycine <=> L-Ornithine + Guanidinoacetate (R00565, EC 2.1.4.1). Catalysed by glycine amidinotransferase: GATM (104487389).
- Glycine => 5-Aminolevulinate. Succinyl-CoA + Glycine <=> 5-Aminolevulinate + CoA + CO2 (R00830, EC 2.3.1.37). Catalysed by 5-aminolevulinate synthase: ALAS1 (104477700).
- L-Threonine => L-2-Amino-3-oxobutanoic acid. L-Threonine + NAD+ <=> L-2-Amino-3-oxobutanoic acid + NADH + H+ (R01465, EC 1.1.1.103). Catalysed by threonine 3-dehydrogenase: 104474260.
- L-Serine <=> Hydroxypyruvate. L-Serine + Pyruvate <=> Hydroxypyruvate + L-Alanine (R00585, EC 2.6.1.51). Catalysed by alanine-glyoxylate transaminase / serine-glyoxylate transaminase / serine-pyruvate transaminase: AGXT.
- L-Serine <=> Glycine. L-Serine + Glyoxylate <=> Hydroxypyruvate + Glycine (R00588, EC 2.6.1.45). Catalysed by alanine-glyoxylate transaminase / serine-glyoxylate transaminase / serine-pyruvate transaminase: AGXT.
- L-Serine <=> D-Serine (R00589, EC 5.1.1.18). Catalysed by serine racemase: SRR (104480980).
- L-Serine => L-Cysteine. L-Serine + Hydrogen sulfide <=> L-Cysteine + H2O (R00891, EC 4.2.1.22). Catalysed by cystathionine beta-synthase: 104483202.
- D-Glycerate <=> Hydroxypyruvate. D-Glycerate + NAD+ <=> Hydroxypyruvate + NADH + H+ (R01388, EC 1.1.1.81). Catalysed by glyoxylate/hydroxypyruvate reductase: GRHPR (104479797).
- D-Glycerate <=> Hydroxypyruvate. D-Glycerate + NADP+ <=> Hydroxypyruvate + NADPH + H+ (R01392, EC 1.1.1.79, 1.1.1.81). Catalysed by glyoxylate/hydroxypyruvate reductase: GRHPR.
- D-Glycerate => 2-Phospho-D-glycerate. D-Glycerate + ATP <=> 2-Phospho-D-glycerate + ADP (R08572, EC 2.7.1.165). Catalysed by glycerate 2-kinase: GLYCTK (104484625).
- 2-Phospho-D-glycerate <=> 3-Phospho-D-glycerate (R01518, EC 5.4.2.11). Catalysed by 2,3-bisphosphoglycerate-dependent phosphoglycerate mutase: PGAM1 (104487648); bisphosphoglycerate/phosphoglycerate mutase: BPGM (104480596).

The pathway described above: Glycine, serine and threonine metabolism - Chlamydotis macqueenii (Macqueen's bustard)
KEGG pathway cmac00260
Class: Metabolism > Amino acid metabolism

Serine is derived from 3-phospho-D-glycerate, an intermediate of glycolysis, and glycine is derived from serine. Threonine is an essential amino acid, which animals cannot synthesize. In bacteria and plants, threonine is derived from aspartate.

Modules complete in this genome:
- Cysteine biosynthesis, homocysteine + serine => cysteine (M00338)
- Betaine biosynthesis, choline => betaine (M00555)
- Betaine metabolism, animals, betaine => glycine (M00974)
